# Base excision repair - Dryobates pubescens (Downy woodpecker)
KEGG pathway dpub03410
Organism: Dryobates pubescens (Downy woodpecker) (Eukaryotes > Animals > Birds > other Telluraves)
Projected from a reference pathway through KEGG orthologs, so not all of it need apply to this organism.
Class: Genetic Information Processing > Replication and repair

Base excision repair (BER) is the predominant DNA damage repair pathway for the processing of small base lesions, derived from oxidation and alkylation damages. BER is normally defined as DNA repair initiated by lesion-specific DNA glycosylases and completed by either of the two sub-pathways: short-patch BER where only one nucleotide is replaced and long-patch BER where 2-13 nucleotides are replaced. Each sub-pathway of BER relies on the formation of protein complexes that assemble at the site of the DNA lesion and facilitate repair in a coordinated fashion. This process of complex formation appears to provide an increase in specificity and efficiency to the BER pathway, thereby facilitating the maintenance of genome integrity by preventing the accumulation of highly toxic repair intermediates.

## Genes
OGG1 (104305118): N-glycosylase/DNA lyase [K03660; EC 3.2.2.-, 4.2.99.18]
NTHL1 (104297254): endonuclease III-like protein 1 [K10773; EC 3.2.2.-, 4.2.99.18]
NEIL1 (104306065): endonuclease 8-like 1 [K10567; EC 3.2.2.-, 4.2.99.18]
NEIL2 (104306764): endonuclease 8-like 2 [K10568; EC 3.2.2.-, 4.2.99.18]
NEIL3 (104296540): endonuclease 8-like 3 [K10569; EC 3.2.2.-, 4.2.99.18]
UNG (104308503): uracil-DNA glycosylase [K03648; EC 3.2.2.27]
MUTYH (104301630): A/G-specific adenine DNA glycosylase [K03575; EC 3.2.2.31]
MPG (104302545): DNA-3-methyladenine glycosylase [K03652; EC 3.2.2.21]
MBD4 (104303441): methyl-CpG-binding domain protein 4 [K10801; EC 3.2.2.-]
TDG (104307315): G/T mismatch-specific thymine DNA glycosylase [K20813; EC 3.2.2.29]
TDP1 (104304119): tyrosyl-DNA phosphodiesterase 1 [K10862; EC 3.1.4.-]
POLB (104301260): DNA polymerase beta [K02330; EC 2.7.7.7, 4.2.99.-]
POLL (104307088): DNA polymerase lambda isoform X1 [K03512; EC 2.7.7.7, 4.2.99.-]
HMGB1 (104306100): high mobility group protein B1 [K10802]
PARP1 (104300899): poly [ADP-ribose] polymerase 1 [K24070; EC 2.4.2.30]
PARP3 (104305440): poly [ADP-ribose] polymerase 3 [K10798; EC 2.4.2.-]
PARG (104301341): poly(ADP-ribose) glycohydrolase [K07759; EC 3.2.1.143]
ADPRS (104307423): poly(ADP-ribose) glycohydrolase ARH3 [K11687; EC 3.2.1.143]
APTX (104299410): aprataxin [K10863; EC 3.6.1.70, 3.6.1.71, 3.6.1.72]
POLG (104303352): DNA polymerase subunit gamma-1 [K02332; EC 2.7.7.7]
POLG2 (104302213): DNA polymerase subunit gamma-2, mitochondrial [K02333]
LIG3 (104306821): DNA ligase 3 [K10776; EC 6.5.1.1]
POLD2 (104305276): DNA polymerase delta subunit 2 [K02328]
POLE (104309042): LOW QUALITY PROTEIN: DNA polymerase epsilon catalytic subunit A [K02324; EC 2.7.7.7]
POLE2 (104299344): DNA polymerase epsilon subunit 2 [K02325; EC 2.7.7.7]
POLE3 (104296960): DNA polymerase epsilon subunit 3 [K02326; EC 2.7.7.7]
PCNA (104297806): proliferating cell nuclear antigen [K04802]
RFC1 (104296734): replication factor C subunit 1 [K10754]
RFC2 (104300225): replication factor C subunit 2 [K10755]
RFC4 (104302982): replication factor C subunit 4 [K10755]
RFC3 (104302346): replication factor C subunit 3 [K10756]
RFC5 (104308555): replication factor C subunit 5 [K10756]
FEN1 (104299760): LOW QUALITY PROTEIN: flap endonuclease 1 [K04799; EC 3.1.-.-]
